Butanoate metabolism in Tepidibacter formicigenes DSM 15518
Subsystem of EMBL GEMs Tepidibacter formicigenes DSM 15518, a genome-scale metabolic model of Tepidibacter formicigenes DSM 15518. It holds 3 reactions and 5 genes.
The model file names no subsystems; reactions are grouped by the subsystem or pathway that their identifiers have in BiGG, VMH, KEGG or MetaCyc, so a group may be only a fragment of its pathway.

- ATP + Butyrate (n-C4:0) → ADP + Butanoyl phosphate in the cytosol. Butyrate kinase (EC 2.7.2.7), encoded by WP_072889580.1 or WP_072889584.1.
- Butanoyl-CoA + Phosphate ⇌ CoA + Butanoyl phosphate in the cytosol. Phosphate butyryltransferase (EC 2.3.1.19), encoded by WP_072889582.1 or WP_084605415.1.
- CO2 + H2O ⇌ H+ + Bicarbonate in the cytosol. HCO3 equilibration reaction (EC 4.2.1.1), encoded by WP_072888994.1 (can also be spontaneous).